Cell cycle organisation > DNA replication > preinitiation > origin recognition complex > component ORC4
Oryza sativa ssp. japonica, MapMan bin assignment (PLAZA 5.0)

Identifier: 13.2.1.1.4
Parent bin: Cell cycle organisation > DNA replication > preinitiation > origin recognition complex

Genes assigned to this bin (1):
- LOC4324139 (origin of replication complex subunit 4-like)
